A KEGG organism pathway
Organism: Herbiconiux salviae (Prokaryotes > Bacteria > Actinomycetota > Herbiconiux)
Genes are placed on KEGG's reference pathway by orthology. The organism may not use every step.

[Reactions]
- 2-Oxo-3-hydroxy-4-phosphobutanoate <=> O-Phospho-4-hydroxy-L-threonine. O-Phospho-4-hydroxy-L-threonine + 2-Oxoglutarate <=> 2-Oxo-3-hydroxy-4-phosphobutanoate + L-Glutamate (R05085, EC 2.6.1.52). Catalysed by phosphoserine aminotransferase: HL652_02005.
- Pyridoxine phosphate => Pyridoxal phosphate. Pyridoxine phosphate + Oxygen <=> Hydrogen peroxide + Pyridoxal phosphate (R00278, EC 1.4.3.5). Catalysed by pyridoxamine 5'-phosphate oxidase: HL652_10635.
- O-Phospho-4-hydroxy-L-threonine => 4-Hydroxy-L-threonine. O-Phospho-4-hydroxy-L-threonine + H2O <=> 4-Hydroxy-L-threonine + Orthophosphate (R05086, EC 4.2.3.1). Catalysed by threonine synthase: HL652_09130.
- Pyridoxal => Pyridoxal phosphate. ATP + Pyridoxal <=> ADP + Pyridoxal phosphate (R00174, EC 2.7.1.35). Catalysed by pyridoxine kinase: pdxY (HL652_16445).
- Pyridoxal <=> 4-Pyridoxolactone. Pyridoxal + NAD+ <=> 4-Pyridoxolactone + NADH + H+ (R01707, EC 1.1.1.107). Catalysed by pyridoxal 4-dehydrogenase: HL652_14715.
- 3-Hydroxy-2-methylpyridine-5-carboxylate => 2-(Acetamidomethylene)succinate. 3-Hydroxy-2-methylpyridine-5-carboxylate + Oxygen + NADH + H+ <=> 2-(Acetamidomethylene)succinate + NAD+ (R03385, EC 1.14.13.242). Catalysed by 2-methyl-3-hydroxypyridine 5-carboxylic acid dioxygenase: HL652_14750.
- 2-(Acetamidomethylene)succinate => Succinate semialdehyde. 2-(Acetamidomethylene)succinate + 2 H2O <=> Acetate + Succinate semialdehyde + Ammonia + CO2 (R01649, EC 3.5.1.29). Catalysed by 2-(acetamidomethylene)succinate hydrolase: HL652_14730.
- 3-Hydroxy-2-methylpyridine-5-carboxylate => 2-(Acetamidomethylene)succinate. 3-Hydroxy-2-methylpyridine-5-carboxylate + Oxygen + NADPH + H+ <=> 2-(Acetamidomethylene)succinate + NADP+ (R03386, EC 1.14.13.242). Catalysed by 2-methyl-3-hydroxypyridine 5-carboxylic acid dioxygenase: HL652_14750.
- Pyridoxine <=> Pyridoxal. Pyridoxine + Oxygen <=> Pyridoxal + Hydrogen peroxide (R01711, EC 1.1.3.12, 1.4.3.5). Catalysed by pyridoxamine 5'-phosphate oxidase: HL652_10635; pyridoxine 4-oxidase: HL652_14720.
- Pyridoxine => Pyridoxine phosphate. ATP + Pyridoxine <=> ADP + Pyridoxine phosphate (R01909, EC 2.7.1.35). Catalysed by pyridoxine kinase: pdxY.
- Pyridoxamine phosphate => Pyridoxal phosphate. Pyridoxamine phosphate + H2O + Oxygen <=> Pyridoxal phosphate + Ammonia + Hydrogen peroxide (R00277, EC 1.4.3.5). Catalysed by pyridoxamine 5'-phosphate oxidase: HL652_10635.
- Pyridoxamine <=> Pyridoxal. Pyridoxamine + H2O + Oxygen <=> Pyridoxal + Ammonia + Hydrogen peroxide (R01710, EC 1.4.3.5). Catalysed by pyridoxamine 5'-phosphate oxidase: HL652_10635.
- Pyridoxamine => Pyridoxamine phosphate. ATP + Pyridoxamine <=> ADP + Pyridoxamine phosphate (R02493, EC 2.7.1.35). Catalysed by pyridoxine kinase: pdxY.

The pathway described above: Vitamin B6 metabolism - Herbiconiux salviae
KEGG pathway hea00750
Class: Metabolism > Metabolism of cofactors and vitamins
